Organism: Canis familiaris

Inferred computationally, by protein orthology, from the curated human pathway; names of forms and residue numbers follow that pathway's proteins.

Steps:

Reaction 1: RUNX3 binds TEADs and YAP1
Equation: RUNX3 + YAP1:TEAD1,TEAD4,(TEAD2,TEAD3) → RUNX3:YAP1:TEAD1,TEAD4,(TEAD2,TEAD3)
Location: nucleoplasm
Where:
  YAP1:TEAD1,TEAD4,(TEAD2,TEAD3) = complex of TEAD1,TEAD4,(TEAD2,TEAD3), A0A8I3MNH4
  TEAD1,TEAD4,(TEAD2,TEAD3) = any of TEAD1, TEAD4, TEAD2, TEAD3
  RUNX3:YAP1:TEAD1,TEAD4,(TEAD2,TEAD3) = complex of YAP1:TEAD1,TEAD4,(TEAD2,TEAD3), RUNX3
Evidence (PubMed): 26364597, 10228168
Follows, from another pathway: RUNX3 translocates to the nucleus

Members (6): A0A8I3MNH4, RUNX3, TEAD1, TEAD2, TEAD3, TEAD4

These steps make up the pathway: RUNX3 regulates YAP1-mediated transcription
Reactome R-CFA-8951671

Part of: Transcriptional regulation by RUNX3

Evidence (PubMed): 26364597, 18579750, 10228168